A KEGG organism pathway
Organism: Candidatus Sulfurimonas marisnigri (Prokaryotes > Bacteria > Campylobacterota > Sulfurimonas)
Derived from the reference map by orthology, which does not show that the pathway is active here.

## Interactions and regulation (reference wiring, genes placed by orthology)
* luxS is linked to R-THMF (relation type not given).

## Genes
* luxS (HUE87_11495): S-ribosylhomocysteine lyase [K07173; EC 4.4.1.21]
* HUE87_08160: anthranilate synthase component I family protein [K01657; EC 4.1.3.27]
* HUE87_02905: aminodeoxychorismate/anthranilate synthase component II [K01658; EC 4.1.3.27]
* HUE87_08120: 3-deoxy-7-phosphoheptulonate synthase class II [K01626; EC 2.5.1.54]
* lsrK (HUE87_09425): autoinducer-2 kinase [K11216; EC 2.7.1.189]
* HUE87_06945: AMP-binding protein [K01897; EC 6.2.1.3]
* ribA (HUE87_01695): GTP cyclohydrolase II [K01497; EC 3.5.4.25]
* ribD (HUE87_04125): bifunctional diaminohydroxyphosphoribosylaminopyrimidine deaminase/5-amino-6-(5-phosphoribosylamino)uracil reductase RibD [K11752; EC 3.5.4.26, 1.1.1.193]
* HUE87_11540: peptide ABC transporter substrate-binding protein [K02035]
* HUE87_10390: ABC transporter permease [K02033]
* HUE87_02900: ABC transporter permease [K02034]
* HUE87_11195: ABC transporter ATP-binding protein [K02031]
* HUE87_02255: ATP-binding cassette domain-containing protein [K02032]
* yidC (HUE87_02465): membrane protein insertase YidC [K03217]
* secE (HUE87_01490): preprotein translocase subunit SecE [K03073]
* secG (HUE87_12370): preprotein translocase subunit SecG [K03075]
* secY (HUE87_01190): preprotein translocase subunit SecY [K03076]
* yajC (HUE87_09935): preprotein translocase subunit YajC [K03210]
* secA (HUE87_06760): preprotein translocase subunit SecA [K03070; EC 7.4.2.8]
* ftsY (HUE87_04880): signal recognition particle-docking protein FtsY [K03110]
* ffh (HUE87_02050): signal recognition particle protein [K03106; EC 3.6.5.4]

Name of this pathway: Quorum sensing - Candidatus Sulfurimonas marisnigri
KEGG pathway smas02024
Class: Cellular Processes > Cellular community - prokaryotes

Quorum sensing (QS) is a regulatory system that allows bacteria to share information about cell density and adjust gene expression accordingly. All QS bacteria produce and release chemical signal molecules called autoinducers (AIs) that increase in concentration as a function of cell density. The most commonly studied AIs belong to one of the following three categories: acylated homoserine lactones, also referred to as AI-1, used by Gram-negative bacteria; peptide signals, used by Gram-positive bacteria; and AI-2, used by both Gram-negative and Gram-positive bacteria. QS can be divided into at least 4 steps: production of AIs by the bacterial cell; release of AIs, either actively or passively, into the surrounding environment; recognition of AIs by specific receptors; and leading to changes in gene regulation once they exceed a threshold concentration. The processes controlled by QS include virulence, competence, conjugation, antibiotic production, motility, sporulation, and biofilm formation.
